Caprolactam degradation - Xanthomonas citri subsp. citri 306
KEGG pathway xct00930
Organism: Xanthomonas citri subsp. citri 306 (Prokaryotes > Bacteria > other Gammaproteobacteria > Xanthomonas)
Projected from a reference pathway through KEGG orthologs, so not all of it need apply to this organism.
Class: Metabolism > Xenobiotics biodegradation and metabolism

Reactions:
* epsilon-Caprolactone => 6-Hydroxyhexanoic acid. epsilon-Caprolactone + H2O <=> 6-Hydroxyhexanoic acid (R03751, EC 3.1.1.17). Catalysed by gluconolactonase: J151_00670, J151_04429.
* 5-Carboxy-2-pentenoyl-CoA => (3S)-3-Hydroxyadipyl-CoA. 5-Carboxy-2-pentenoyl-CoA + H2O <=> (3S)-3-Hydroxyadipyl-CoA (R06942, EC 4.2.1.17). Catalysed by 3-hydroxyacyl-CoA dehydrogenase / enoyl-CoA hydratase / 3-hydroxybutyryl-CoA epimerase: J151_01462.
* (3S)-3-Hydroxyadipyl-CoA => 3-Oxoadipyl-CoA. (3S)-3-Hydroxyadipyl-CoA + NAD+ <=> 3-Oxoadipyl-CoA + NADH + H+ (R06941, EC 1.1.1.35). Catalysed by 3-hydroxyacyl-CoA dehydrogenase / enoyl-CoA hydratase / 3-hydroxybutyryl-CoA epimerase: J151_01462.
